# Thiamine metabolism - Methanotorris igneus
KEGG pathway mig00730
Organism: Methanotorris igneus (Prokaryotes > Archaea > Methanobacteriota > Methanotorris)
Derived from the reference map by orthology, which does not show that the pathway is active here.
Only part of this genome's gene assignments is listed here.
Class: Metabolism > Metabolism of cofactors and vitamins

Reactions
* Adenylyl-[sulfur-carrier protein] => Thiocarboxy-[sulfur-carrier protein]. [Enzyme]-S-sulfanylcysteine + Adenylyl-[sulfur-carrier protein] + Reduced acceptor <=> AMP + Thiocarboxy-[sulfur-carrier protein] + [Enzyme]-cysteine + Acceptor (R07461, EC 2.8.1.4). Catalysed by tRNA uracil 4-sulfurtransferase: Metig_1702.
* Thiamin monophosphate => Thiamin diphosphate. ATP + Thiamin monophosphate <=> ADP + Thiamin diphosphate (R00617, EC 2.7.4.16). Catalysed by thiamine-monophosphate kinase: Metig_0305.
* Thiamin diphosphate => Thiamin triphosphate. Thiamin diphosphate + ADP <=> Thiamin triphosphate + AMP (R11319, EC 2.7.4.3). Catalysed by adenylate kinase: Metig_0893.

Modules complete in this genome
* Thiamine biosynthesis, archaea, AIR (+ NAD+) => TMP/TPP (M00896)
